Carbamoyl phosphate degradation in Trichococcus shcherbakoviae subsp. psychrophilus

Class: Metabolic intermediate metabolism. Proteins placed by automatic annotation (unreviewed entries).

Sub-pathway: CO(2) and NH(3) from carbamoyl phosphate
Step 1 of 1: carbamate kinase (EC 2.7.2.2). Genes: arcC (FHK04_08650, A0A5C5E417)
  hydrogencarbonate + NH4(+) + ATP = carbamoyl phosphate + ADP + H2O + H(+) [RHEA:10152]
